Organism: Prunus mume
Source: PlantRegMap
Method: promoter scan with the factor's binding motif, no further support

Genes with the motif in their promoter (630):
LOC103344489, LOC103330622, LOC103327809, LOC103324154, LOC103330711, LOC103328265, LOC103323807, LOC107880432, LOC103325502, LOC103339906, LOC103324396, LOC103338061, LOC103326871, LOC103323444, LOC103331117, LOC103322474, CBF, LOC103336894, LOC103338110, LOC103319928, LOC103333581, LOC103330673, LOC103336446, LOC103330139, LOC103341501,
LOC103319788, LOC103335709, LOC103321698, LOC103327812, LOC103329530, LOC103328413, LOC103325027, LOC103329263, LOC103321817, LOC103319220, LOC103339233, LOC103322101, LOC103319489, LOC103334196, LOC103339718, LOC103338723, LOC103340537, LOC103344708, LOC103327899, LOC103331024, LOC103327833, LOC103332738, LOC103342105, LOC103322156, LOC103337642,
LOC103320038, LOC107881753, LOC103325541, LOC103341063, LOC103323337, LOC103319038, LOC103334677, LOC103333018, LOC103333746, LOC103344531, LOC103340939, LOC107881004, LOC103320319, LOC103331919, LOC103344625, LOC103327857, LOC103341277, LOC103339217, LOC103335768, LOC103328040, LOC103336130, LOC103333389, LOC103330867, LOC103342010, LOC103325089,
LOC103335123, LOC103329200, LOC103326279, LOC107881882, LOC107881621, LOC103337274, LOC103335161, LOC103321073, LOC103339191, LOC103322203, LOC103325112, LOC103333786, LOC103320158, LOC103339436, LOC103321418, LOC103321343, LOC103333921, LOC103330458, LOC103323733, LOC103327832, LOC103325546, LOC103338990, LOC103339924, LOC103340340, LOC103322450,
LOC103319732, LOC103326381, LOC103323279, LOC103326418, LOC103331690, LOC103321230, LOC103333006, LOC103327687, LOC103339430, LOC103319541, LOC103334811, LOC103338297, LOC103343202, LOC103332178, LOC103327196, LOC103336286, LOC103337318, LOC103326359, LOC103340579, LOC107881608, LOC103340549, LOC103341272, LOC103325008, LOC103329502, LOC103331322,
LOC103329870, LOC103331014, LOC103322469, LOC103337600, LOC103344432, LOC103341176, LOC103319563, LOC103336430, LOC107880812, LOC103322781, LOC103329977, LOC103323160, LOC103336311, LOC103340853, LOC103336509, LOC103319627, LOC103342660, LOC103341935, LOC103342305, LOC103344579, LOC103335770, LOC103335154, LOC103341467, LOC103329824, LOC103331206,
LOC103325479, LOC103343847, LOC103334087, LOC103334197, LOC103319109, LOC107880079, LOC103338610, LOC103334461, LOC103333374, LOC103333274, TRNAE-UUC, LOC103336307, LOC103337055, LOC103336988, LOC103325935, LOC103321034, LOC107881002, LOC103337279, LOC103326939, LOC103321969, LOC103326606, LOC103324845, LOC103326595, LOC103340167, LOC103322573,
LOC103337556, LOC103334088, LOC103334112, LOC103343909, LOC103335384, LOC103334078, LOC103342410, LOC103323569, LOC103331011, LOC103323823, LOC103338228, LOC103319456, LOC103336540, LOC103329817, LOC103318532, LOC103332791, LOC103326613, LOC103334395, LOC103339704, LOC103324789, LOC103331512, TRNAG-GCC, LOC107881690, LOC107880789, LOC103327946,
LOC103331381, LOC103339981, LOC103326368, LOC103319108, LOC107881433, LOC103325963, LOC103318631, LOC103343277, LOC103336330, LOC103327032, LOC103321415, LOC103336572, LOC103325020, LOC103324480, LOC103341841, LOC103341202, LOC103344629, LOC103319030, LOC103319785, LOC103343063, LOC103342768, LOC103318576, LOC103321699, LOC103331704, LOC103325376,
LOC103334726, LOC103322250, LOC103323872, LOC103337069, LOC103328329, LOC103337936, LOC103336611, LOC103342649, LOC103320263, LOC103325685, LOC103322580, LOC103325216, LOC103322160, LOC103329459, LOC103336168, LOC103338917, LOC103339995, LOC103327447, LOC103342294, LOC103337009, LOC103336805, LOC103331087, LOC103318567, LOC103327563, LOC103328924,
LOC103330519, LOC103333334, LOC103340966, LOC103337527, LOC103318928, LOC103333077, LOC103324623, LOC103335613, LOC103332672, LOC103330792, LOC103336838, LOC103338635, LOC103320925, LOC103340348, LOC103330203, LOC103328317, LOC103331652, LOC103340058, LOC103321258, LOC103326271, LOC103337470, LOC103327428, LOC103320116, LOC103337278, LOC103331959,
LOC103342610, LOC103325237, LOC107880143, LOC103328150, LOC103339418, TRNAS-GCU, LOC103337469, LOC103329291, LOC107880735, LOC103342800, LOC103340531, LOC103340342, LOC103319607, LOC103323621, LOC103321482, LOC103325280, LOC103336600, LOC103334311, LOC103334919, LOC103324587, LOC103327997, LOC103328343, LOC103336431, TRNAK-CUU, LOC103326298,
LOC103322429, LOC103336695, LOC103325102, LOC103336403, LOC103324052, LOC103325970, LOC103335683, LOC103339044, LOC103342752, LOC103344258, LOC103325614, LOC103333413, LOC103323056, LOC103333645, LOC103327837, LOC103324131, LOC103320714, LOC103335685, LOC103325864, LOC103323228, LOC103320285, LOC103322234, LOC103334632, LOC103322986, LOC103324012,
LOC103330452, LOC103337270, TRNAD-GUC, TRNAN-GUU, LOC103334931, LOC103319095, LOC103341579, LOC103332109, LOC103325199, LOC103343613, LOC103329255, LOC103339313, LOC103328721, LOC103326760, LOC103319288, LOC103327964, LOC103319483, LOC107880258, LOC103325766, LOC103344561, LOC103331030, LOC103331427, LOC103319543, LOC103320062, LOC103319275,
LOC103341500, LOC103331412, LOC103323805, TRNAR-UCU, LOC103319187, LOC103342233, LOC103330470, LOC103341011, LOC103319464, LOC103341569, LOC103321094, LOC103339933, LOC103325009, LOC103335108, LOC103319315, LOC103337810, LOC103341145, LOC103326897, LOC103321887, LOC103335500, LOC103332966, LOC103336658, LOC103322805, LOC103322425, LOC103333174,
LOC103341933, LOC103335886, LOC103322796, LOC107880793, LOC103331363, LOC103321554, LOC103332033, LOC103335106, LOC103336333, LOC103320680, LOC103342719, LOC103323904, LOC103326618, LOC103327914, LOC103341459, LOC103338874, LOC103329346, LOC103338958, LOC103339558, LOC103332336, LOC103322382, LOC103322570, LOC103336468, LOC103336714, LOC103339678,
LOC103336653, LOC103329461, LOC103340479, LOC103338392, LOC103318622, LOC103328880, LOC103343062, LOC103339110, LOC103341413, LOC103335785, LOC103332265, LOC103323278, LOC103329613, LOC103318829, LOC103342296, LOC103326202, LOC103326620, LOC103340716, LOC103331197, LOC107881196, LOC103343198, LOC103334379, LOC103331603, LOC103321529, LOC103325763,
LOC103318641, LOC103326133, LOC103320734, LOC103325821, LOC103329562, LOC103332346, LOC103332030, LOC103318605, LOC103333925, LOC103338962, LOC103343744, LOC103339387, LOC103343075, LOC103323571, LOC103324590, LOC103320843, LOC103340310, LOC103323505, LOC103326974, LOC103322714, LOC103335935, LOC103336783, LOC103343477, LOC103340240, LOC103342557,
LOC103327641, LOC103332319, TRNAL-AAG, LOC103330594, LOC103331643, LOC103340125, LOC103327033, LOC103334987, LOC103333957, LOC103320887, LOC103330411, LOC103335689, LOC103335861, LOC103335927, LOC103335086, LOC103329015, LOC103323470, LOC103342412, LOC103335354, LOC103333175, TRNAS-AGA, LOC103323542, LOC107881863, LOC103339144, LOC103323447,
LOC103322451, LOC103338788, LOC107880973, LOC107880892, LOC103328047, LOC103334432, LOC103339985, LOC103337751, LOC103320664, LOC103338068, LOC103323209, LOC103323133, LOC103333457, LOC103324786, LOC103337657, ETR1, LOC103340565, LOC103338518, LOC103343734, LOC103325711, LOC103341849, LOC103339929, LOC103325368, LOC103326113, LOC103342552,
LOC103320185, LOC103319084, LOC103329257, LOC103319340, LOC103327825, LOC103335749, LOC103332963, LOC103335230, LOC103329650, LOC103322091, LOC103320182, LOC103322357, LOC103326975, LOC103330132, LOC103342037, LOC103337265, LOC103334712, LOC103332764, LOC103319547, LOC103341152, LOC103342516, LOC103338691, LOC103331244, LOC103326681, LOC103340046,
LOC103324157, LOC103321371, LOC103341529, LOC103324390, LOC103333458, LOC103334466, LOC103339201, LOC103318812, LOC103325609, LOC103327970, LOC103332143, LOC103340875, LOC103335688, LOC103325871, LOC103335554, LOC103333313, LOC103339251, LOC103332650, LOC103318776, LOC103336412, LOC103330850, LOC103321614, LOC103321610, LOC103321800, LOC103328238,
LOC103328583, LOC103320576, LOC103344628, LOC107881895, LOC103328014, LOC103336808, LOC103339082, LOC103340480, LOC103336274, LOC103339138, LOC107881543, LOC103319775, LOC103331392, LOC103337688, LOC103320645, LOC103333187, LOC103320424, LOC103326967, LOC103342965, LOC103323827, TRNAH-GUG, LOC103336849, LOC103331238, LOC103322356, LOC103333139,
LOC103319169, LOC103331347, LOC103325893, LOC103324086, LOC103324087, LOC103344134, LOC103339979, LOC103329920, LOC103325926, LOC103341540, LOC103337071, LOC103343488, LOC103331681, LOC103330543, LOC103322317, LOC103333804, LOC107880393, LOC103332547, LOC103337783, LOC103320316, LOC103328138, LOC103342347, LOC103322834, LOC103324271, LOC103319546,
LOC103335898, LOC103320727, LOC103336315, LOC103333657, LOC103334740, LOC103331126, LOC103337819, LOC103332596, LOC103327038, LOC103328233, LOC103334496, LOC103322680, LOC103342077, LOC107880418, LOC103325719, LOC103335994, LOC107881352, LOC103340404, LOC103337282, LOC103342652, LOC103327606, LOC103335801, LOC103341629, LOC103321815, LOC103331793,
LOC103339231, LOC103325545, LOC103321063, LOC103329362, LOC103342634

Regulon: LOC103337527 targets
Product: putative WRKY transcription factor 7
